Organism: Beta vulgaris subsp. vulgaris
Source: MapMan bin assignment (MapMan store resource 534)

Genes assigned to this bin (1):
- bv8_187640_omsy

MapMan bin: RNA processing > pre-RNA splicing > U2-type-intron-specific major spliceosome > U2 small nuclear ribonucleoprotein particle (snRNP) > pre-mRNA splicing factor (SFPS/DRT111)
Identifier: 16.1.1.2.7
Parent bin: RNA processing > pre-RNA splicing > U2-type-intron-specific major spliceosome > U2 small nuclear ribonucleoprotein particle (snRNP)
